Organism: Rattus norvegicus (translated from human by orthology)
Evidence: text mining, prediction, high-throughput screens or automatic expansion of pathway diagrams; not curated as such by hand

Text-mined or predicted regulation:
- Transcription factors without a cited paper, each regulates transcription of [this gene product]: A0A8I5ZMQ8, Egr1, Esr1, Ets1, Fos, Foxa1, Hnf4a, Prdm14, Tfap2c [PAZAR, DoRothEA confidence D]

Target: Cacna2d2
Identifier: F1M9X7